# Protein homeostasis > ubiquitin-proteasome system > ubiquitin-fold protein conjugation > ubiquitin conjugation (ubiquitylation) > ubiquitin-ligase E3 activities > RING-domain E3 ligase activities > E3 ubiquitin ligase (LOG2/LUL)

Organism: Fragaria vesca
Source: MapMan bin assignment (PLAZA 5.0)

Genes assigned to this bin (3):
- FvH4_4g14510
- FvH4_3g32531
- FvH4_6g15750

Identifier: 19.2.2.1.4.3.10
Parent bin: Protein homeostasis > ubiquitin-proteasome system > ubiquitin-fold protein conjugation > ubiquitin conjugation (ubiquitylation) > ubiquitin-ligase E3 activities > RING-domain E3 ligase activities
